Organism: Arabidopsis thaliana
Source: PlantRegMap

Targets with a motif in open or footprinted chromatin (1130):
2-Cys Prx B, AACT1, ABCB7, ABCG24, ABCG32, ABO5, ACD11, ACR11, ACR5, ADNT1, ADR1-L2, AE7, AGC2-1, AGL26, AGL30, AGP18, AIRP2, AK-LYS1, AKR2, ALAAT2, ALMT9, AMK2, AMT1;1, AN, AP1,
APC7, APG2, APM1, APR2, APS4, ARC3, ARP6, ARV1, ASA1, ASHH3, ASN3, AT-HF, AT-IE, AT1G01100, AT1G01448, AT1G01725, AT1G01730, AT1G01930, AT1G01940, AT1G02740, AT1G02816, AT1G02890, AT1G02960, AT1G03140, AT1G03150,
AT1G03540, AT1G03560, AT1G03570, AT1G03740, AT1G04230, AT1G04945, AT1G05370, AT1G05720, AT1G05840, AT1G06002, AT1G06200, AT1G06210, AT1G06840, AT1G06900, AT1G07119, AT1G07160, AT1G07170, AT1G07820, AT1G07830, AT1G08845, AT1G09110, AT1G09870, AT1G09995, AT1G10140, AT1G10320,
AT1G10330, AT1G10720, AT1G11640, AT1G11710, AT1G12020, AT1G12150, AT1G12160, AT1G12180, AT1G12423, AT1G12800, AT1G14060, AT1G14345, AT1G14780, AT1G14810, AT1G15125, AT1G15175, AT1G15180, AT1G16270, AT1G16445, AT1G16480, AT1G16489, AT1G16570, AT1G16650, AT1G17520, AT1G17665,
AT1G18090, AT1G18460, AT1G18540, AT1G18560, AT1G18680, AT1G19290, AT1G19485, AT1G20060, AT1G20065, AT1G20410, AT1G20420, AT1G20480, AT1G20490, AT1G20580, AT1G20890, AT1G21000, AT1G21440, AT1G21770, AT1G22180, AT1G22882, AT1G23970, AT1G24040, AT1G24050, AT1G24267, AT1G24350,
AT1G25682, AT1G26470, AT1G27090, AT1G27435, AT1G27470, AT1G27480, AT1G27520, AT1G27750, AT1G28540, AT1G28760, AT1G29250, AT1G29320, AT1G29680, AT1G30475, AT1G30800, AT1G30890, AT1G31410, AT1G31760, AT1G31835, AT1G31840, AT1G31870, AT1G32530, AT1G32650, AT1G32660, AT1G33290,
AT1G33415, AT1G34315, AT1G34360, AT1G43245, AT1G43860, AT1G48200, AT1G48210, AT1G48315, AT1G48550, AT1G48560, AT1G48580, AT1G48640, AT1G49170, AT1G49610, AT1G49975, AT1G50410, AT1G50440, AT1G50510, AT1G51370, AT1G51380, AT1G51580, AT1G51650, AT1G52220, AT1G52550, AT1G52750,
AT1G53325, AT1G53330, AT1G53370, AT1G53760, AT1G53780, AT1G53785, AT1G54670, AT1G54680, AT1G55625, AT1G55880, AT1G55890, AT1G55930, AT1G56130, AT1G56140, AT1G56180, AT1G56500, AT1G57720, AT1G57770, AT1G57850, AT1G60505, AT1G61690, AT1G61700, AT1G61770, AT1G62181, AT1G62970,
AT1G63110, AT1G63350, AT1G64680, AT1G64850, AT1G65070, AT1G65080, AT1G66900, AT1G67400, AT1G67430, AT1G67480, AT1G67792, AT1G68140, AT1G68300, AT1G68440, AT1G68770, AT1G69000, AT1G69070, AT1G69300, AT1G70220, AT1G70600, AT1G71020, AT1G71140, AT1G71370, AT1G71730, AT1G71740,
AT1G71850, AT1G72090, AT1G72130, AT1G72170, AT1G72530, AT1G72855, AT1G72890, AT1G72950, AT1G73230, AT1G73320, AT1G73710, AT1G73885, AT1G74060, AT1G74270, AT1G74280, AT1G74370, AT1G74456, AT1G75200, AT1G75210, AT1G75335, AT1G75370, AT1G75640, AT1G75810, AT1G78265, AT1G78790,
AT1G78990, AT1G79020, AT1G79060, AT1G79075, AT1G79080, AT1G79210, AT1G79220, AT1G79260, AT1G79290, AT1G80745, AT2G01060, AT2G01070, AT2G01250, AT2G01810, AT2G01820, AT2G02400, AT2G03380, AT2G03470, AT2G03660, AT2G03667, AT2G04230, AT2G04235, AT2G05760, AT2G06000, AT2G07180,
AT2G14255, AT2G17020, AT2G17030, AT2G17033, AT2G17630, AT2G18750, AT2G19280, AT2G19680, AT2G20060, AT2G20330, AT2G20635, AT2G20784, AT2G20920, AT2G21690, AT2G21700, AT2G21860, AT2G22360, AT2G22400, AT2G22530, AT2G22802, AT2G23070, AT2G23321, AT2G23348, AT2G23390, AT2G23940,
AT2G24550, AT2G25800, AT2G26030, AT2G26810, AT2G27480, AT2G27505, AT2G28790, AT2G28920, AT2G29679, AT2G29770, AT2G30000, AT2G30362, AT2G30550, AT2G31018, AT2G31140, AT2G31810, AT2G31981, AT2G32415, AT2G33180, AT2G33840, AT2G34970, AT2G35480, AT2G35605, AT2G35859, AT2G36130,
AT2G36340, AT2G36430, AT2G36770, AT2G37585, AT2G38695, AT2G39280, AT2G39805, AT2G40020, AT2G40316, AT2G41650, AT2G41705, AT2G41760, AT2G42230, AT2G42650, AT2G42720, AT2G42920, AT2G43090, AT2G43140, AT2G43235, AT2G43370, AT2G43390, AT2G43460, AT2G43760, AT2G44040, AT2G44255,
AT2G44420, AT2G44500, AT2G44730, AT2G44735, AT2G45315, AT2G45670, AT2G45685, AT2G45920, AT2G46160, AT2G46230, AT2G46420, AT2G46900, AT3G01060, AT3G01313, AT3G01316, AT3G01705, AT3G01820, AT3G01930, AT3G02390, AT3G02650, AT3G02760, AT3G02790, AT3G03020, AT3G03100, AT3G03150,
AT3G03610, AT3G04160, AT3G04350, AT3G04721, AT3G04732, AT3G04780, AT3G04850, AT3G04854, AT3G05000, AT3G05250, AT3G05350, AT3G05570, AT3G06210, AT3G06470, AT3G06780, AT3G07215, AT3G07480, AT3G08520, AT3G08910, AT3G09410, AT3G09630, AT3G09690, AT3G09890, AT3G10680, AT3G11591,
AT3G12260, AT3G12585, AT3G12590, AT3G12835, AT3G12965, AT3G13175, AT3G13223, AT3G13275, AT3G13277, AT3G13500, AT3G14920, AT3G15260, AT3G16990, AT3G17620, AT3G17626, AT3G18190, AT3G18230, AT3G18950, AT3G18957, AT3G19360, AT3G19480, AT3G19508, AT3G19520, AT3G19630, AT3G22100,
AT3G22980, AT3G23300, AT3G23940, AT3G24040, AT3G24068, AT3G24070, AT3G24506, AT3G24570, AT3G24860, AT3G25210, AT3G25430, AT3G25660, AT3G25910, AT3G26580, AT3G26630, AT3G26700, AT3G27865, AT3G28370, AT3G28720, AT3G29305, AT3G29310, AT3G29330, AT3G44010, AT3G44430, AT3G45740,
AT3G46070, AT3G46450, AT3G46750, AT3G47530, AT3G47630, AT3G48490, AT3G48800, AT3G48810, AT3G49100, AT3G49910, AT3G50140, AT3G50790, AT3G50800, AT3G51180, AT3G51265, AT3G51270, AT3G51644, AT3G51650, AT3G51980, AT3G52130, AT3G52860, AT3G53440, AT3G54625, AT3G55080, AT3G55160,
AT3G55780, AT3G56120, AT3G56130, AT3G56210, AT3G56830, AT3G56840, AT3G57440, AT3G57460, AT3G57570, AT3G57630, AT3G58110, AT3G58140, AT3G58450, AT3G58600, AT3G58660, AT3G59068, AT3G59340, AT3G59450, AT3G60410, AT3G60480, AT3G60960, AT3G60980, AT3G61010, AT3G61260, AT3G61790,
AT3G62200, AT3G62360, AT3G62370, AT3G62422, AT3G62620, AT3G62710, AT3G62920, AT3G62950, AT3G63390, AT3G63400, AT3G63480, AT4G00030, AT4G00585, AT4G00893, AT4G00895, AT4G01400, AT4G01860, AT4G01865, AT4G02200, AT4G02820, AT4G04614, AT4G04925, AT4G08580, AT4G09580, AT4G09830,
AT4G10740, AT4G10750, AT4G11300, AT4G11355, AT4G12005, AT4G12060, AT4G13500, AT4G13720, AT4G14310, AT4G14805, AT4G15030, AT4G15260, AT4G15730, AT4G16510, AT4G16900, AT4G16915, AT4G17085, AT4G17760, AT4G18205, AT4G18460, AT4G18465, AT4G19010, AT4G19150, AT4G19390, AT4G19970,
AT4G21300, AT4G21310, AT4G23330, AT4G23820, AT4G23930, AT4G25680, AT4G25710, AT4G25719, AT4G26120, AT4G26210, AT4G27050, AT4G27090, AT4G27100, AT4G27852, AT4G27870, AT4G28005, AT4G28010, AT4G28020, AT4G28180, AT4G30990, AT4G31810, AT4G33060, AT4G33100, AT4G33355, AT4G33467,
AT4G34090, AT4G34320, AT4G34910, AT4G35730, AT4G36000, AT4G37110, AT4G37190, AT4G37380, AT4G39230, AT4G39235, AT4G39404, AT4G40065, AT5G01670, AT5G01710, AT5G01712, AT5G01910, AT5G01940, AT5G02220, AT5G02815, AT5G02870, AT5G02950, AT5G03030, AT5G03100, AT5G03870, AT5G04047,
AT5G04050, AT5G04520, AT5G04810, AT5G04885, AT5G05330, AT5G05480, AT5G05510, AT5G05520, AT5G05550, AT5G05670, AT5G05795, AT5G05965, AT5G06120, AT5G06360, AT5G08050, AT5G08075, AT5G08540, AT5G09380, AT5G09390, AT5G09540, AT5G09655, AT5G10625, AT5G10920, AT5G11330, AT5G11650,
AT5G11760, AT5G12010, AT5G12190, AT5G14730, AT5G14850, AT5G15175, AT5G15220, AT5G15700, AT5G16220, AT5G16420, AT5G16860, AT5G18200, AT5G18470, AT5G18790, AT5G18800, AT5G19025, AT5G19050, AT5G19300, AT5G19900, AT5G21960, AT5G22280, AT5G22730, AT5G23405, AT5G23610, AT5G24593,
AT5G25070, AT5G25080, AT5G26731, AT5G27390, AT5G27970, AT5G28000, AT5G28060, AT5G38212, AT5G38520, AT5G38990, AT5G39020, AT5G40520, AT5G40530, AT5G40660, AT5G40670, AT5G41020, AT5G41612, AT5G41670, AT5G42770, AT5G42950, AT5G43140, AT5G44290, AT5G44450, AT5G45020, AT5G45790,
AT5G46390, AT5G46550, AT5G47030, AT5G47090, AT5G47455, AT5G47930, AT5G49500, AT5G51110, AT5G51770, AT5G52070, AT5G52380, AT5G53070, AT5G53440, AT5G53850, AT5G54940, AT5G54970, AT5G55125, AT5G55220, AT5G55580, AT5G56140, AT5G56745, AT5G57345, AT5G57391, AT5G57567, AT5G57890,
AT5G58370, AT5G58450, AT5G60820, AT5G61170, AT5G61412, AT5G62840, AT5G62970, AT5G63000, AT5G63010, AT5G64730, AT5G64735, AT5G65120, AT5G65207, AT5G65445, AT5G65575, AT5G65615, AT5G66860, AT5G67170, AT5G67200, AT5G67220, AT5G67411, ATARD2, ATE2, ATIM, ATL43,
ATMRK1, ATSUV3, BAG6, BAS1, BBX32, BEH4, BGAL14, BGLU46, BIL4, BIO2, BIOF, BLOS1, BOP2, BPC5, BRXL1, BSK4, BTF3, BZIP25, BZIP53, BZIP61, c-NAD-MDH1, CAB1, Cand1, Cand6, CaS,
CAT5, CBL, CCC1, CDC6, CDF1, CDPK6, CER7, CER9, CFIM-25, CFM2, CH1, CHR18, cICDH, CIPK17, CIPK25, CIPK4, CIPK7, CKA3, CLE40, CLV1, CMT2, CNGC18, COI1, COS1, CP5,
CPB, cpHsc70-2, CPK5, CPNIFS, CRF6, CRK24, CRN, CRY3, CSDP1, CSLE1, CSP3, CSR1, CUL1, CW7, CXE13, CYP71B21, DAA1, DBR1, DEG15, DI21, DL1E, DMS11, DPMS1, DRM2, E1 ALPHA,
EC1.5, ECR1, EDA12, EDA6, EDA9, EIF2, EIF3E, EIP9, ELF4, ELF7, ELO3, ELP2, EMB1080, emb1427, emb1513, EMB1687, emb1688, emb2171, emb2386, emb2411, emb2734, emb2737, emb2742, EMB2752, EMB2762,
EMB2786, EMB3143, EMB93, EMP1, ENA, ENO1, ENODL18, ENODL7, ERO2, ETFQO, ETR1, EX2, EXO70D3, EXO84B, EYE, FBA4, FBS4, FDM3, FEI1, FER3, FES1, Fes1C, FHA2, FHIT, FHY1,
FLA20, FLD, FMO GS-OX5, FOLB1, FPA, FRA1, FRI, FRO3, FRS2, FtsHi1, GAF1, GCH, GDPD5, GH9B18, GIP1, GLX1, GPAT6, GPDHp, GPT, GSTF10, GSTU4, HCEF1, HCF208, HDA08, HEN2,
HIT1, HSC70-1, HSF1, HTB11, HVA22H, HVA22K, HY2, HY5, IMD1, IMD2, IMD3, IMPL1, IMS1, INO80, IPP2, IRX9-L, ISPF, KTI1, LACS6, LBD11, LBD4, LBD41, LFR, LHB1B1, Lhca6,
LHCB4.2, LLG1, LPD1, LPPbeta, LPPgamma, LSF1, LWD2, LYK4, MAML-4, MAP18, MCM8, MED22B, MED6, MEE12, MEE15, MEE4, MEF14, MEF19, MEF29, MENG, MGDC, MGP3, Mik, MIR165a, MIR777,
MIR823, MIR848, MLH1, MOS7, MSH3, mtACP2, MTM1, MTP11, MYB68, NAC004, NAF1, NAGK, NAGS1, NAP7, NDL1, NET3A, NF-YB11, NF-YC1, NFU2, NHL8, NIT4, NOF1, NPR4, NPX1, NRAMP1,
NRAMP6, NRPA2, NRPB2, NRPD1A, ORA59, ORC4, ORG4, ORP1A, OTC, OTP43, OVA1, OXA1L, P5CS1, PAB4, PABN1, PD1, PDC2, PDCB5, PDE247, PDE320, PDIL5-1, PEP, PEX11C, PEX13, PFD3,
PFK2, PFK6, PGP1, PGY1, PHT4;1, PIA1, PKP-BETA1, PLC2, PLS, PLSP1, PnsB1, PP2-A15, PP2-A7, PP2-B1, PQL3, PRA1.B2, PRA1.E, PRHA, PRMT1A, PRMT3, PRORP2, PSAD-2, PTP1, PUB24, PUB49,
PUM23, PUP14, PUP7, PUX5, PWP2, RAB1C, RABA1g, RAD23C, RAD54, RAE1, RALF23, RAN3, RAP2.7, RARE1, RBP45A, RBP47B, RCY1, RECQL2, REV3, REV7, RH1, RHA1B, RHB1A, RHL2, RHL41,
RIE1, RIN1, RIN4, RLK, RLK902, RLP16, RLP51, ROS3, RPL23AA, RPL24, RPN12a, RPS10B, RPS14, RPS15AD, RPS2, RPS28, RPSAb, RPT5B, RRG, RS2Z32, RS31a, RUL1, RUS6, SAM-2, SAR1,
SAR3, SC35, SD3, SDH2-3, SDN2, SDR5, SEC8, SECE1, SETH5, SHOT1, SHS1, SIB1, SIGA, SIGC, SIP2, SIP3, SIR, SK20, SK21, SLO1, SMO1-2, SMP2, SNOR37-2, SNRK2.3, SOS4,
SOS5, SOUL-1, STN8, SUVH3, SWI3B, SYP121, SYP132, SYP42, TAF12, TAF4, TBL13, TDP1, TERT, TEX1, THO5, THY-2, Tic20-I, TIC21, TIM13, TIM23-1, TLP9, TOC75-III, TOM20-2, TOM5, TOP3A,
TRFL7, TSK, TTG1, U2A', UBC32, UBP17, UBP7, UCC2, UDG4, UGD1, UGT71C3, UKL3, UMAMIT40, UNE11, UPL1, UREF, UTR1, VDAC4, VIP3, VPS15, VRN5, WRKY45, WTF9, XDH2, XPB1,
XXT4, XXT5, Y14, YLMG1-1, YLMG2

Regulon: ERF1 targets
Transcription factor gene: AT3G23240
